Ubiquinone biosynthesis in Idiomarina xiamenensis 10-D-4

Class: Cofactor biosynthesis. Proteins placed by automatic annotation (unreviewed entries).

Member: chorismate lyase (EC 4.1.3.40). Genes: ubiC (A10D4_10526, K2JDM9)
  chorismate = 4-hydroxybenzoate + pyruvate [RHEA:16505]
Member: 4-hydroxybenzoate polyprenyltransferase (EC 2.5.1.39). Genes: ubiA (A10D4_10521, K2KV56)
  all-trans-octaprenyl diphosphate + 4-hydroxybenzoate = 4-hydroxy-3-(all-trans-octaprenyl)benzoate + diphosphate [RHEA:27782]
Member: 2-methoxy-6-polyprenyl-1,4-benzoquinol methylase (EC 2.1.1.201); demethylmenaquinone methyltransferase (EC 2.1.1.163). Genes: ubiE (A10D4_05347, K2KCQ2)
  a 2-methoxy-6-(all-trans-polyprenyl)benzene-1,4-diol + S-adenosyl-L-methionine = a 5-methoxy-2-methyl-3-(all-trans-polyprenyl)benzene-1,4-diol + S-adenosyl-L-homocysteine + H(+) [RHEA:28286]
  a 2-demethylmenaquinol + S-adenosyl-L-methionine = a menaquinol + S-adenosyl-L-homocysteine + H(+) [RHEA:42640]
Member: 4-hydroxy-3-polyprenylbenzoate decarboxylase (EC 4.1.1.98). Genes: ubiD (A10D4_05422, K2KCR5)
  a 4-hydroxy-3-(all-trans-polyprenyl)benzoate + H(+) = a 2-(all-trans-polyprenyl)phenol + CO2 [RHEA:41680]
Member: 3-demethylubiquinol 3-O-methyltransferase (EC 2.1.1.64); 2-polyprenyl-6-hydroxyphenol methylase (EC 2.1.1.222). Genes: ubiG (A10D4_01762, K2KFZ0)
  a 3-demethylubiquinol + S-adenosyl-L-methionine = a ubiquinol + S-adenosyl-L-homocysteine + H(+) [RHEA:44380]
  a 3-(all-trans-polyprenyl)benzene-1,2-diol + S-adenosyl-L-methionine = a 2-methoxy-6-(all-trans-polyprenyl)phenol + S-adenosyl-L-homocysteine + H(+) [RHEA:31411]
Other members. Genes: A10D4_09319 (K2K5E6), ubiK (A10D4_08527, K2K6Z6), ubiJ (A10D4_05352, K2K9J4), A10D4_01050 (K2KIC9), A10D4_01045 (K2KM71), ubiB (A10D4_05357, K2KPS8)
